Lipoprotein biosynthesis (signal peptide cleavage) in Chryseobacterium rhizoplanae

Class: Protein modification. Proteins placed by automatic annotation (unreviewed entries).

Other members. Genes: lspA (SAMN06265171_107181, A0A521EDH4)
